Nicotinate and nicotinamide metabolism - Corynebacterium glaucum
KEGG pathway cgv00760
Organism: Corynebacterium glaucum (Prokaryotes > Bacteria > Actinomycetota > Corynebacterium)
Derived from the reference map by orthology, which does not show that the pathway is active here.
Class: Metabolism > Metabolism of cofactors and vitamins

Reactions:
  Nicotinate D-ribonucleotide <=> Deamino-NAD+. ATP + Nicotinate D-ribonucleotide <=> Diphosphate + Deamino-NAD+ (R03005, EC 2.7.7.18). Catalysed by nicotinate-nucleotide adenylyltransferase: nadD (CGLAU_09650).
  Deamino-NAD+ => NAD+. ATP + Deamino-NAD+ + Ammonia <=> AMP + Diphosphate + NAD+ (R00189, EC 6.3.1.5). Catalysed by NAD+ synthase: nadE (CGLAU_10235).
  Succinate semialdehyde => Succinate. Succinate semialdehyde + NAD+ + H2O <=> Succinate + NADH + H+ (R00713, EC 1.2.1.16). Catalysed by succinate-semialdehyde dehydrogenase / glutarate-semialdehyde dehydrogenase: gabD2 (CGLAU_07650), gabD3 (CGLAU_09005), gabD1 (CGLAU_03245).
  Succinate semialdehyde => Succinate. Succinate semialdehyde + NADP+ + H2O <=> Succinate + NADPH + H+ (R00714, EC 1.2.1.16, 1.2.1.79). Catalysed by succinate-semialdehyde dehydrogenase / glutarate-semialdehyde dehydrogenase: gabD2, gabD3, gabD1.
  Nicotinate D-ribonucleotide <=> Nicotinate. Nicotinate D-ribonucleotide + Diphosphate + ADP + Orthophosphate <=> Nicotinate + 5-Phospho-alpha-D-ribose 1-diphosphate + ATP + H2O + H+ (R01724, EC 6.3.4.21). Catalysed by nicotinate phosphoribosyltransferase: pncB1 (CGLAU_10170).
  Nicotinate D-ribonucleotide => Nicotinate D-ribonucleoside. Nicotinate D-ribonucleotide + H2O <=> Nicotinate D-ribonucleoside + Orthophosphate (R03346, EC 3.1.3.5). Catalysed by 5'-nucleotidase: yhcR1 (CGLAU_04685), yhcR2 (CGLAU_07000); 5'-nucleotidase: nagD (CGLAU_08990); 5'-nucleotidase / UDP-sugar diphosphatase: yfkN (CGLAU_01430).
  Deamino-NAD+ => Nicotinate D-ribonucleotide. Deamino-NAD+ + H2O <=> AMP + Nicotinate D-ribonucleotide (R03004, EC 3.6.1.22). Catalysed by NAD+ diphosphatase: nudC (CGLAU_02980).
  Nicotinamide => Nicotinate. Nicotinamide + H2O <=> Nicotinate + Ammonia (R01268, EC 3.5.1.19). Catalysed by nicotinamidase/pyrazinamidase: CGLAU_10090.
  NAD+ => Nicotinamide D-ribonucleotide. NAD+ + H2O <=> AMP + Nicotinamide D-ribonucleotide (R00103, EC 3.6.1.22). Catalysed by NAD+ diphosphatase: nudC.
  Nicotinamide D-ribonucleotide <=> NAD+. ATP + Nicotinamide D-ribonucleotide <=> Diphosphate + NAD+ (R00137, EC 2.7.7.18). Catalysed by nicotinate-nucleotide adenylyltransferase: nadD.
  NAD+ => NADP+. ATP + NAD+ <=> ADP + NADP+ (R00104, EC 2.7.1.23). Catalysed by NAD+ kinase: ppnK (CGLAU_06120).
  NAD+ => Nicotinamide. NAD+ + Histone N6-acetyl-L-lysine + H2O <=> Nicotinamide + Histone-L-lysine + O-Acetyl-ADP-ribose + H+ (R10633, EC 2.3.1.286). Catalysed by NAD-dependent protein deacetylase/lipoamidase: cobB2 (CGLAU_07770).
  NAD+ => Nicotinamide. NAD+ + Protein N6-acetyl-L-lysine + H2O <=> Nicotinamide + Protein lysine + O-Acetyl-ADP-ribose + H+ (R10634, EC 2.3.1.286). Catalysed by NAD-dependent protein deacetylase/lipoamidase: cobB2.
  Nicotinamide D-ribonucleotide => Nicotinate D-ribonucleotide. Nicotinamide D-ribonucleotide + H2O <=> Nicotinate D-ribonucleotide + Ammonia (R02322, EC 3.5.1.42). Catalysed by nicotinamide-nucleotide amidase: cinA (CGLAU_07540).
  Nicotinamide D-ribonucleotide => Nicotinamide-beta-riboside. Nicotinamide D-ribonucleotide + H2O <=> Nicotinamide-beta-riboside + Orthophosphate (R02323, EC 3.1.3.5). Catalysed by 5'-nucleotidase: yhcR1, yhcR2; 5'-nucleotidase: nagD; 5'-nucleotidase / UDP-sugar diphosphatase: yfkN.
